5-phospho-alpha-D-ribose 1-diphosphate biosynthesis in Pseudomonas borbori

Class: Metabolic intermediate biosynthesis. Proteins placed by automatic annotation (unreviewed entries).

Sub-pathway: 5-phospho-alpha-D-ribose 1-diphosphate from D-ribose 5-phosphate (route I)
Step 1 of 1: ribose-phosphate diphosphokinase (EC 2.7.6.1). Genes: prs (SAMN05216190_13727, A0A1I5W9R8)
  D-ribose 5-phosphate + ATP = 5-phospho-alpha-D-ribose 1-diphosphate + AMP + H(+) [RHEA:15609]

Sub-pathway: 5-phospho-alpha-D-ribose 1-diphosphate from D-ribose 5-phosphate (route II)
Step 3 of 3: ribose 1,5-bisphosphate phosphokinase (EC 2.7.4.23). Genes: phnN (SAMN05216190_10836, A0A1I5P7P0)
  alpha-D-ribose 1,5-bisphosphate + ATP = 5-phospho-alpha-D-ribose 1-diphosphate + ADP [RHEA:20109]
